MapMan bin: Photosynthesis > photophosphorylation > photosystem I > PS-I complex > component PsaO
Species: Amborella trichopoda
Database: MapMan bin assignment (PLAZA 5.0)
Identifier: 1.1.4.2.15
Parent bin: Photosynthesis > photophosphorylation > photosystem I > PS-I complex

Genes assigned to this bin (2):
- ATR0772G031
- ATR0579G079
